Organism: Liquorilactobacillus mali KCTC 3596 = DSM 20444. Proteins placed by automatic annotation (unreviewed entries).

Sub-pathway: L-tryptophan from chorismate
Step 2 of 5: anthranilate phosphoribosyltransferase (EC 2.4.2.18). Genes: trpD (FD00_GL002366, J1F5A8)
  N-(5-phospho-beta-D-ribosyl)anthranilate + diphosphate = 5-phospho-alpha-D-ribose 1-diphosphate + anthranilate [RHEA:11768]
Step 3 of 5: phosphoribosylanthranilate isomerase (EC 5.3.1.24). Genes: trpF (FD00_GL002368, J0L7S1)
  N-(5-phospho-beta-D-ribosyl)anthranilate = 1-(2-carboxyphenylamino)-1-deoxy-D-ribulose 5-phosphate [RHEA:21540]
Step 4 of 5: indole-3-glycerol-phosphate synthase (EC 4.1.1.48). Genes: trpC (FD00_GL002367, J0UUF5)
  1-(2-carboxyphenylamino)-1-deoxy-D-ribulose 5-phosphate + H(+) = (1S,2R)-1-C-(indol-3-yl)glycerol 3-phosphate + CO2 + H2O [RHEA:23476]
Step 5 of 5: tryptophan synthase (EC 4.2.1.20). Genes: trpA (FD00_GL002370, J0L1B2), trpB (FD00_GL002369, J1F5E6), trpB (FD00_GL000728, A0A0R2EFE8)
  (1S,2R)-1-C-(indol-3-yl)glycerol 3-phosphate + L-serine = D-glyceraldehyde 3-phosphate + L-tryptophan + H2O [RHEA:10532]

Pathway: L-tryptophan biosynthesis (amino-acid biosynthesis) in Liquorilactobacillus mali KCTC 3596 = DSM 20444.
